Organism: Thiospirillum jenense. Proteins placed by automatic annotation (unreviewed entries).

Sub-pathway: L-valine from pyruvate
Step 1 of 4: acetolactate synthase (EC 2.2.1.6). Genes: ilvB (HUK38_00715, A0A839H4H8), ilvB (HUK38_03765, A0A839HDU5), ilvN (HUK38_00720, A0A839HE79)
  2 pyruvate + H(+) = (2S)-2-acetolactate + CO2 [RHEA:25249]
Step 2 of 4: ketol-acid reductoisomerase (NADP(+)) (EC 1.1.1.86); ketol-acid reductoisomerase [NAD(P)(+)] (EC 1.1.1.383). Genes: ilvC (HUK38_00725, A0A839H2R8)
  (2R)-2,3-dihydroxy-3-methylbutanoate + NADP(+) = (2S)-2-acetolactate + NADPH + H(+) [RHEA:22068]
  (2R,3R)-2,3-dihydroxy-3-methylpentanoate + NADP(+) = (S)-2-ethyl-2-hydroxy-3-oxobutanoate + NADPH + H(+) [RHEA:13493]
Step 3 of 4: dihydroxy-acid dehydratase (EC 4.2.1.9). Genes: ilvD (HUK38_13570, A0A839HED5)
  (2R,3R)-2,3-dihydroxy-3-methylpentanoate = (S)-3-methyl-2-oxopentanoate + H2O [RHEA:27694]
  (2R)-2,3-dihydroxy-3-methylbutanoate = 3-methyl-2-oxobutanoate + H2O [RHEA:24809]
Step 4 of 4: branched-chain-amino-acid transaminase (EC 2.6.1.42). Genes: ilvE (HUK38_02930, A0A839H5D3)
  L-leucine + 2-oxoglutarate = 4-methyl-2-oxopentanoate + L-glutamate [RHEA:18321]
  L-isoleucine + 2-oxoglutarate = (S)-3-methyl-2-oxopentanoate + L-glutamate [RHEA:24801]
  L-valine + 2-oxoglutarate = 3-methyl-2-oxobutanoate + L-glutamate [RHEA:24813]

Pathway: L-valine biosynthesis (amino-acid biosynthesis) in Thiospirillum jenense.
